Organism: Oryza alta
Source: MapMan bin assignment (PLAZA 5.0)

Genes assigned to this bin (4):
GWHGAZTO034925, GWHGAZTO083833, GWHGAZTO058634, GWHGAZTO055180

MapMan bin: Protein modification > phosphorylation > TKL protein kinase superfamily > protein kinase (RKF3)
Identifier: 18.4.1.23
Parent bin: Protein modification > phosphorylation > TKL protein kinase superfamily
